EMBL GEMs Legionella worsleiensis ATCC 49508: Reactions with no subsystem
Organism: Legionella worsleiensis ATCC 49508
21 reactions and 9 genes.

1. L-alanine dehydrogenase, EC 1.4.1.1
   H+ + NADH + Ammonium + Pyruvate → L-Alanine + H2O + NAD+  (cytosol)
   Genes: WP_058494351.1

2. Biomass reaction
   0.000215957 10-Formyltetrahydrofolate + 0.497466 L-Alanine + 0.000215957 S-Adenosyl-L-methionine + 0.286451 L-Arginine + 0.233442 L-Asparagine + 0.233442 L-Aspartate + 52.4155 ATP + 0.00504062 Calcium + 0.00504062 Chloride + 0.000557809 CoA + 9.68419e-05 Co2+ + 0.129292 CTP + 0.000686609 Cu2+ + 0.0886878 L-Cysteine + 0.0253397 DATP + 0.0261638 DCTP + 0.0261638 DGTP + 0.0253397 DTTP + 0.000215957 FAD + 0.00650293 Fe2+ + 0.00756142 Fe3+ + 0.254849 L-Glutamine + 0.254849 L-Glutamate + 0.59329 Glycine + 0.208303 GTP + 47.0666 H2O + 0.0917461 L-Histidine + 0.281354 L-Isoleucine + 0.189029 Potassium + 0.436303 L-Leucine + 0.332324 L-Lysine + 0.148832 L-Methionine + 0.00840103 Magnesium + 0.000215957 5,10-Methylenetetrahydrofolate + 0.000669178 Mn2+ + 9.68419e-05 Menaquinol 8 + 0.00177318 NAD+ + 0.000432883 NADP+ + 0.179414 L-Phenylalanine + 0.214074 L-Proline + 0.000215957 Pyridoxal 5'-phosphate + 0.000215957 Riboflavin + 0.208977 L-Serine + 0.004201 Sulfate + 0.000215957 5,6,7,8-Tetrahydrofolate + 0.000215957 Thiamine diphosphate + 0.245675 L-Threonine + 0.0550478 L-Tryptophan + 0.133541 L-Tyrosine + 0.0968419 Undecaprenyl-diphospho-N-acetylmuramoyl-(N-acetylglucosamine)-L-ala-D-glu-meso-2,6-diaminopimeloyl-D-ala-D-ala + 0.139553 UTP + 0.409798 L-Valine + 0.000330231 Zinc → 52.2462 ADP + 52.2462 H+ + 52.242 Phosphate + 0.749462 Diphosphate  (cytosol)

3. 4 carboxymuconolactone decarboxylase, EC 4.1.1.44
   4-Carboxymuconolactone → CO2 + H+ + 5-Oxo-4,5-dihydrofuran-2-acetate  (cytosol)

4. Cystathionine b synthase
   L-Homocysteine + L-Serine → H2O + L Cystathionine  (cytosol)

5. Cystathionine g lyase
   H2O + L Cystathionine → 2-Oxobutanoate + L-Cysteine + Ammonium  (cytosol)
   Genes: WP_058494314.1

6. SCYSSL
   2 Reduced glutathione + S-Sulfo-L-cysteine ⇌ L-Cysteine + Oxidized glutathione + H+ + Sulfite  (cytosol)

7. Sulfite reductase (ferredoxin dependent)
   8 H+ + Sulfite + 3 Ferredoxin (reduced form 4:2) → 3 H2O + Hydrogen sulfide + 3 Ferredoxin (oxidized form 4:2)  (cytosol)

8. 3 hydroxyacyl CoA dehydratase  3 hydroxydodecanoyl CoA
   (S)-3-Hydroxydodecanoyl-CoA ⇌ H2O + Trans Dodec 2 enoyl CoA  (cytosol)

9. NAD(P)H-flavin oxidoreductase, EC 1.5.1.39
   Reduced FMN + NADP+ → FMN + H+ + NADPH  (cytosol)
   Genes: WP_058493727.1

10. Glutaredoxin reductase, EC 1.8.4.2
   Glutaredoxin (oxidized) + 2 Reduced glutathione → Glutaredoxin (reduced) + Oxidized glutathione  (cytosol)
   Genes: WP_058492790.1 or WP_058493041.1

11. 3 hydroxyacyl CoA dehydrogenase  acetoacetyl CoA
   Acetoacetyl-CoA + H+ + NADH ⇌ NAD+ + S 3 Hydroxybutyryl CoA  (cytosol)
   Genes: WP_058492164.1

12. 3 hydroxyacyl CoA dehydratase  3 hydroxybutanoyl CoA
   S 3 Hydroxybutyryl CoA ⇌ Crotonoyl-CoA + H2O  (cytosol)

13. 3-ketoacyl-CoA thiolase, EC 2.3.1.9
   3-Oxohexanoyl-CoA + CoA → Acetyl-CoA + Butanoyl-CoA  (cytosol)
   Genes: WP_058492711.1 or WP_058493951.1

14. Hydroxymethylglutaryl CoA synthase (ir), EC 2.3.3.10
   Acetoacetyl-CoA + Acetyl-CoA + H2O → CoA + H+ + Hydroxymethylglutaryl CoA  (cytosol)

15. Hydroxymethylglutaryl CoA reductase (ir), EC 1.1.1.34
   2 H+ + 2 NADPH + Hydroxymethylglutaryl CoA → CoA + 2 NADP+ + R Mevalonate  (cytosol)
   Genes: WP_058492601.1

16. 3-ketoacyl-CoA thiolase, EC 2.3.1.9
   3-Oxooctanoyl-CoA + CoA → Acetyl-CoA + Hexanoyl-CoA (n-C6:0CoA)  (cytosol)
   Genes: WP_058493951.1

17. 3-ketoacyl-CoA thiolase, EC 2.3.1.9
   3-Oxodecanoyl-CoA + CoA → Acetyl-CoA + Octanoyl-CoA (n-C8:0CoA)  (cytosol)
   Genes: WP_058493951.1

18. 3-ketoacyl-CoA thiolase, EC 2.3.1.9
   3-Oxododecanoyl-CoA + CoA → Acetyl-CoA + Decanoyl-CoA (n-C10:0CoA)  (cytosol)
   Genes: WP_058493951.1

19. 3-ketoacyl-CoA thiolase, EC 2.3.1.9
   3-Oxotetradecanoyl-CoA + CoA → Acetyl-CoA + Dodecanoyl-CoA (n-C12:0CoA)  (cytosol)
   Genes: WP_058493951.1

20. 3-ketoacyl-CoA thiolase, EC 2.3.1.9
   3-Oxohexadecanoyl-CoA + CoA → Acetyl-CoA + Tetradecanoyl-CoA (n-C14:0CoA)  (cytosol)
   Genes: WP_058493951.1

21. OP4ENH3, EC 4.2.1.80
   H2O + 2-Oxopent-4-enoate → 4-Hydroxy-2-oxopentanoate  (cytosol)

Genes: WP_058494351.1, WP_058494314.1, WP_058493727.1, WP_058492790.1, WP_058493041.1, WP_058492164.1, WP_058492601.1, WP_058492711.1, WP_058493951.1